Organism: Oryza sativa Japonica Group
Source: MapMan bin assignment (MapMan store resource 541)

Genes assigned to this bin (1):
- LOC4325882 (putative E3 ubiquitin-protein ligase LIN)

MapMan bin: External stimuli response > symbiont > common symbiotic signalling pathway (CSSP) > ubiquitin E3 ligase (CERBERUS/LIN)
Identifier: 26.10.1.9
Parent bin: External stimuli response > symbiont > common symbiotic signalling pathway (CSSP)
